Organism: Solanum tuberosum
Source: MapMan bin assignment (PLAZA 5.0)

Kinase component beta-AURORA (2):
LOC102588319, LOC102596937

Component INCENP/WYRD (1):
PGSC0003DMG400022276

Component BORR (1):
PGSC0003DMG400015213

MapMan bin: Cell cycle organisation > mitosis and meiosis > chromosome segregation > centromere assembly and maintenance > chromosome passenger complex (CPC)
Identifier: 13.3.2.2.1
Parent bin: Cell cycle organisation > mitosis and meiosis > chromosome segregation > centromere assembly and maintenance
Child terms with annotated genes: Cell cycle organisation > mitosis and meiosis > chromosome segregation > centromere assembly and maintenance > chromosome passenger complex (CPC) > kinase component beta-AURORA (2); Cell cycle organisation > mitosis and meiosis > chromosome segregation > centromere assembly and maintenance > chromosome passenger complex (CPC) > component INCENP/WYRD (1); Cell cycle organisation > mitosis and meiosis > chromosome segregation > centromere assembly and maintenance > chromosome passenger complex (CPC) > component BORR (1)
